Pathway: Other glycan degradation - Erythranthe guttata (spotted monkey flower)
KEGG pathway egt00511
Organism: Erythranthe guttata (spotted monkey flower) (Eukaryotes > Plants > Eudicots > Lopseed family)
Genes are placed on KEGG's reference pathway by orthology. The organism may not use every step.
Class: Metabolism > Glycan biosynthesis and metabolism

Genes
  105957055: LOW QUALITY PROTEIN: beta-galactosidase [K01190; EC 3.2.1.23]
  BGAL17 (105975657): beta-galactosidase 17 [K12309; EC 3.2.1.23]
  HEXO3 (105955473): beta-hexosaminidase 3 isoform X1 [K12373; EC 3.2.1.52]
  105969500: beta-hexosaminidase 2-like [K12373; EC 3.2.1.52]
  105952409: beta-hexosaminidase 2-like [K12373; EC 3.2.1.52]
  HEXO1 (105977772): beta-hexosaminidase 1 [K12373; EC 3.2.1.52]
  105972336: alpha-mannosidase-like [K01191; EC 3.2.1.24]
  105964099: alpha-mannosidase isoform X1 [K01191; EC 3.2.1.24]
  105965087: LOW QUALITY PROTEIN: alpha-mannosidase [K01191; EC 3.2.1.24]
  105951185: cytosolic endo-beta-N-acetylglucosaminidase 1-like [K01227; EC 3.2.1.96]
  ENGASE85A (105977608): cytosolic endo-beta-N-acetylglucosaminidase 1 [K01227; EC 3.2.1.96]
  FUC1 (105958558): alpha-L-fucosidase 1 [K01206; EC 3.2.1.51]
  105971796: alpha-L-fucosidase 1-like [K01206; EC 3.2.1.51]
  FUC95A (105957514): alpha-L-fucosidase 2 [K15923; EC 3.2.1.51]
  105964791: probable isoaspartyl peptidase/L-asparaginase 3 isoform X1 [K01444; EC 3.5.1.26]
  105960595: non-lysosomal glucosylceramidase isoform X1 [K17108; EC 3.2.1.45]
  105963103: non-lysosomal glucosylceramidase [K17108; EC 3.2.1.45]
